Organism: Brassica napus
Source: MapMan bin assignment (PLAZA 5.0)

Genes assigned to this bin (6):
A08p30990, A09p60490, C08p17810, C05p15670, A06p13230, C08p43970

MapMan bin: Protein homeostasis > ubiquitin-proteasome system > N-degron pathways > Ac/N-degron pathway > Doa10 E3 ubiquitin ligase complex > E2 ubiquitin-conjugating component Ubc33/34
Identifier: 19.2.1.1.1.3
Parent bin: Protein homeostasis > ubiquitin-proteasome system > N-degron pathways > Ac/N-degron pathway > Doa10 E3 ubiquitin ligase complex
